UDP-N-acetyl-alpha-D-glucosamine biosynthesis in Bacillus mesophilus

Class: Nucleotide-sugar biosynthesis. Proteins placed by automatic annotation (unreviewed entries).

Sub-pathway: UDP-N-acetyl-alpha-D-glucosamine from N-acetyl-alpha-D-glucosamine 1-phosphate
Step 1 of 1: UDP-N-acetylglucosamine diphosphorylase (EC 2.7.7.23); glucosamine-1-phosphate N-acetyltransferase (EC 2.3.1.157). Genes: glmU (G4D63_20735, A0A6M0QE15)
  N-acetyl-alpha-D-glucosamine 1-phosphate + UTP + H(+) = UDP-N-acetyl-alpha-D-glucosamine + diphosphate [RHEA:13509]
  alpha-D-glucosamine 1-phosphate + acetyl-CoA = N-acetyl-alpha-D-glucosamine 1-phosphate + CoA + H(+) [RHEA:13725]
